XMP biosynthesis via de novo pathway in Actinomyces howellii

Class: Purine metabolism. Proteins placed by automatic annotation (unreviewed entries).

Sub-pathway: XMP from IMP
Step 1 of 1: IMP dehydrogenase (EC 1.1.1.205). Genes: guaB_1 (NCTC11636_01063, A0A3S4RF52)
  IMP + NAD(+) + H2O = XMP + NADH + H(+) [RHEA:11708]
